A KEGG organism pathway
Organism: Bartonella henselae Houston-1 (Prokaryotes > Bacteria > Alphaproteobacteria > Bartonella)
Derived from the reference map by orthology, which does not show that the pathway is active here.

## Reactions
  D-Glucose 1-phosphate <=> UDP-glucose. UTP + D-Glucose 1-phosphate <=> Diphosphate + UDP-glucose (R00289, EC 2.7.7.9). Catalysed by UTP--glucose-1-phosphate uridylyltransferase: galU (BH01750).
  D-Glucose 1-phosphate <=> alpha-D-Glucose 6-phosphate (R00959, EC 5.4.2.2). Catalysed by phosphoglucomutase: pgm (BH13570).

The pathway described above: Galactose metabolism - Bartonella henselae Houston-1
KEGG pathway bhe00052
Class: Metabolism > Carbohydrate metabolism
